Polypeptide chain elongation in Candidatus Xianfuyuplasma coldseepsis

Class: Protein biosynthesis. Proteins placed by automatic annotation (unreviewed entries).

Other members. Genes: efp (G4Z02_07875, A0A7L7KUJ4)
